Organism: Aegilops tauschii
Source: MapMan bin assignment (PLAZA 5.0)

Genes assigned to this bin (1):
- AET5Gv21228600

MapMan bin: Protein biosynthesis > mRNA quality control > NGD No-Go Decay > Ribosome-associated Quality Control (RQC) complex > E3 ubiquitin ligase component LTN1
Identifier: 17.3.3.2.1
Parent bin: Protein biosynthesis > mRNA quality control > NGD No-Go Decay > Ribosome-associated Quality Control (RQC) complex
